Nucleotide excision repair - Acropora digitifera (stony coral)
KEGG pathway adf03420
Organism: Acropora digitifera (stony coral) (Eukaryotes > Animals > other Eumetazoa > Cnidarians)
Derived from the reference map by orthology, which does not show that the pathway is active here.
Class: Genetic Information Processing > Replication and repair

Nucleotide excision repair (NER) is a mechanism to recognize and repair bulky DNA damage caused by compounds, environmental carcinogens, and exposure to UV-light. In humans hereditary defects in the NER pathway are linked to at least three diseases: xeroderma pigmentosum (XP), Cockayne syndrome (CS), and trichothiodystrophy (TTD). The repair of damaged DNA involves at least 30 polypeptides within two different sub-pathways of NER known as transcription-coupled repair (TCR-NER) and global genome repair (GGR-NER). TCR refers to the expedited repair of lesions located in the actively transcribed strand of genes by RNA polymerase II (RNAP II). In GGR-NER the first step of damage recognition involves XPC-hHR23B complex together with XPE complex (in prokaryotes, uvrAB complex). The following steps of GGR-NER and TCR-NER are similar.

Genes
  107349974: RING-box protein 1 [K03868; EC 2.3.2.32]
  107352081: cullin-4A-like [K10609]
  107347188: DNA damage-binding protein 1-like [K10610]
  107353703: DNA repair protein complementing XP-C cells homolog [K10838]
  107358263: DNA repair protein complementing XP-C cells homolog [K10838]
  107335160: UV excision repair protein RAD23 homolog A-like [K10839]
  107336365: DNA excision repair protein ERCC-8-like [K10570]
  107345923: DNA excision repair protein ERCC-6-like [K10841]
  107337670: UV-stimulated scaffold protein A-like [K23720]
  107336064: DNA-directed RNA polymerase II subunit RPB1-like [K03006; EC 2.7.7.6]
  107349326: DNA-directed RNA polymerase II subunit RPB2-like [K03010; EC 2.7.7.6]
  107334371: DNA-directed RNA polymerase II subunit RPB3-like [K03011]
  107333898: DNA-directed RNA polymerase II subunit RPB4-like [K03012]
  107357185: DNA-directed RNA polymerases I, II, and III subunit RPABC2-like [K03014]
  107330708: DNA-directed RNA polymerase II subunit RPB7-like [K03015]
  107338177: DNA-directed RNA polymerase II subunit RPB7 [K03015]
  107341034: DNA-directed RNA polymerases I, II, and III subunit RPABC3 [K03016]
  107353390: DNA-directed RNA polymerase II subunit RPB9-like [K03017]
  107333688: DNA-directed RNA polymerase II subunit RPB11-a-like [K03008]
  107344135: cyclin-dependent kinase 7-like [K02202; EC 2.7.11.22, 2.7.11.23]
  107358168: CDK-activating kinase assembly factor MAT1-like [K10842]
  107347281: cyclin-H-like [K06634]
  107353139: TFIIH basal transcription factor complex helicase XPB subunit-like [K10843; EC 5.6.2.4]
  107356604: TFIIH basal transcription factor complex helicase XPB subunit-like [K10843; EC 5.6.2.4]
  107337467: general transcription factor IIH subunit 1-like [K03141]
  107343083: general transcription factor IIH subunit 2-like [K03142]
  107340339: general transcription factor IIH subunit 3-like [K03143]
  107335447: general transcription factor IIH subunit 4-like [K03144]
  107333121: DNA repair protein complementing XP-G cells homolog [K10846]
  107333704: DNA repair protein complementing XP-A cells homolog [K10847]
  107354867: uncharacterized LOC107354867 [K10847]
  107334494: replication protein A 70 kDa DNA-binding subunit-like [K07466]
  107332804: replication protein A 32 kDa subunit-A-like [K10739]
  107327631: replication protein A 14 kDa subunit-like [K10740]
  107335174: DNA repair endonuclease XPF-like [K10848; EC 3.1.-.-]
  107332046: DNA excision repair protein ERCC-1-like [K10849]
  107346148: DNA polymerase delta catalytic subunit-like [K02327; EC 2.7.7.7]
  107330591: DNA polymerase delta subunit 2-like [K02328]
  107341449: DNA polymerase delta subunit 2-like [K02328]
  107335253: DNA polymerase delta subunit 3-like [K03504]
  107334507: DNA polymerase delta subunit 4-like [K03505]
  107338241: DNA polymerase epsilon catalytic subunit A-like [K02324; EC 2.7.7.7]
  107349220: DNA polymerase epsilon subunit 2-like [K02325; EC 2.7.7.7]
  107332979: DNA polymerase epsilon subunit 3-like [K02326; EC 2.7.7.7]
  107348451: DNA polymerase epsilon subunit 4-like [K03506; EC 2.7.7.7]
  107350006: proliferating cell nuclear antigen-like [K04802]
  107344085: replication factor C subunit 1-like [K10754]
  107332606: replication factor C subunit 4-like [K10755]
  107348729: replication factor C subunit 2-like [K10755]
  107332751: replication factor C subunit 3-like [K10756]
  107339497: replication factor C subunit 5-like [K10756]
  107344478: replication factor C subunit 3-like [K10756]
  107357411: replication factor C subunit 5-like [K10756]
